# Chromatin organisation > post-translational histone modification > histone lysine methylation > histone methylation reader activities

Organism: Saccharum spontaneum
Source: MapMan bin assignment (PLAZA 5.0)

Chromatin organisation > post-translational histone modification > histone lysine methylation > histone methylation reader activities > histone H3K9 methylation reader (AGDP1) (5):
Sspon.07G0014110-1A, Sspon.07G0014110-1P, Sspon.07G0014110-2B, Sspon.07G0014110-3C, Sspon.07G0014110-4D

Chromatin organisation > post-translational histone modification > histone lysine methylation > histone methylation reader activities > histone H3K36 methylation reader (EML) (8):
Sspon.02G0050370-1P, Sspon.02G0050370-1C, Sspon.06G0001750-4D, Sspon.02G0035510-1B, Sspon.06G0001750-2B, Sspon.06G0001750-1A, Sspon.02G0050350-1C, Sspon.02G0050370-2D

Identifier: 12.3.3.9
Parent bin: Chromatin organisation > post-translational histone modification > histone lysine methylation
Child terms with annotated genes: Chromatin organisation > post-translational histone modification > histone lysine methylation > histone methylation reader activities > histone H3K9 methylation reader (AGDP1) (5); Chromatin organisation > post-translational histone modification > histone lysine methylation > histone methylation reader activities > histone H3K36 methylation reader (EML) (8)
